L-tryptophan biosynthesis in Arthrobacter crystallopoietes BAB-32

Class: Amino-acid biosynthesis. Proteins placed by automatic annotation (unreviewed entries).

Sub-pathway: L-tryptophan from chorismate
Step 1 of 5: anthranilate synthase (EC 4.1.3.27). Genes: trpE (D477_017690, N1UR75)
  chorismate + L-glutamine = anthranilate + pyruvate + L-glutamate + H(+) [RHEA:21732]
Step 2 of 5: anthranilate phosphoribosyltransferase (EC 2.4.2.18). Genes: trpD (D477_003583, N1V2K9)
  N-(5-phospho-beta-D-ribosyl)anthranilate + diphosphate = 5-phospho-alpha-D-ribose 1-diphosphate + anthranilate [RHEA:11768]
Step 4 of 5: indole-3-glycerol-phosphate synthase (EC 4.1.1.48). Genes: trpC (D477_001644, N1VC61)
  1-(2-carboxyphenylamino)-1-deoxy-D-ribulose 5-phosphate + H(+) = (1S,2R)-1-C-(indol-3-yl)glycerol 3-phosphate + CO2 + H2O [RHEA:23476]
Step 5 of 5: tryptophan synthase (EC 4.2.1.20). Genes: trpA (D477_001654, N1V3G4), trpB (D477_001649, N1V7A4)
  (1S,2R)-1-C-(indol-3-yl)glycerol 3-phosphate + L-serine = D-glyceraldehyde 3-phosphate + L-tryptophan + H2O [RHEA:10532]
